Purine and Pyrimidine Biosynthesis in Kluyvera ascorbata ATCC 33433
Subsystem of EMBL GEMs Kluyvera ascorbata ATCC 33433, a genome-scale metabolic model of Kluyvera ascorbata ATCC 33433. It holds 25 reactions and 25 genes.
The model file names no subsystems; reactions are grouped by the subsystem or pathway that their identifiers have in BiGG, VMH, KEGG or MetaCyc, so a group may be only a fragment of its pathway.

- 5-amino-1-(5-phospho-D-ribosyl)imidazole-4-carboxylate <-> 5-phosphoribosyl-5-carboxyaminoimidazole in the cytosol. Phosphoribosylaminoimidazole carboxylase (mutase rxn) (EC 5.4.99.18), encoded by purE [WP_035891792_1].
- L-Aspartate + Carbamoyl phosphate -> N-Carbamoyl-L-aspartate + H+ + Phosphate in the cytosol. Aspartate carbamoyltransferase (EC 2.1.3.2), encoded by pyrB [WP_035892776_1] or (WP_035892775.1 and pyrB [WP_035892776_1]).
- (S)-Dihydroorotate + H2O <-> N-Carbamoyl-L-aspartate + H+ in the cytosol. Dihydroorotase (EC 3.5.2.3), encoded by WP_035896889.1.
- ATP + L-Glutamine + H2O + UTP -> ADP + CTP + L-Glutamate + 2 H+ + Phosphate in the cytosol. CTP synthase (glutamine) (EC 6.3.4.2), encoded by pyrG [WP_035892851_1] or WP_035897167.1.
- (S)-Dihydroorotate + Ubiquinone-8 -> Orotate + Ubiquinol-8 in the cytosol. Dihydoorotic acid dehydrogenase (quinone8), encoded by WP_035892411.1.
- Orotidine 5'-phosphate + Diphosphate <-> Orotate + 5-Phospho-alpha-D-ribose 1-diphosphate in the cytosol. Orotate phosphoribosyltransferase (EC 2.4.2.10), encoded by pyrE [WP_035895833_1].
- L-Glutamine + H2O + 5-Phospho-alpha-D-ribose 1-diphosphate -> L-Glutamate + Diphosphate + 5-Phospho-beta-D-ribosylamine in the cytosol. Glutamine phosphoribosyldiphosphate amidotransferase (EC 2.4.2.14), encoded by purF [WP_035892518_1].
- ATP + Glycine + 5-Phospho-beta-D-ribosylamine <-> ADP + N1-(5-Phospho-D-ribosyl)glycinamide + H+ + Phosphate in the cytosol. Phosphoribosylglycinamide synthase (EC 6.3.4.13), encoded by WP_035896395.1.
- 10-Formyltetrahydrofolate + N1-(5-Phospho-D-ribosyl)glycinamide <-> N2-Formyl-N1-(5-phospho-D-ribosyl)glycinamide + H+ + 5,6,7,8-Tetrahydrofolate in the cytosol. Phosphoribosylglycinamide formyltransferase (EC 2.1.2.2), encoded by WP_035891444.1.
- ATP + N2-Formyl-N1-(5-phospho-D-ribosyl)glycinamide + L-Glutamine + H2O -> ADP + 2-(Formamido)-N1-(5-phospho-D-ribosyl)acetamidine + L-Glutamate + H+ + Phosphate in the cytosol. Phosphoribosylformylglycinamidine synthase (EC 6.3.5.3), encoded by WP_035891325.1.
- ATP + 2-(Formamido)-N1-(5-phospho-D-ribosyl)acetamidine -> ADP + 5-amino-1-(5-phospho-D-ribosyl)imidazole + 2 H+ + Phosphate in the cytosol. Phosphoribosylaminoimidazole synthase (EC 6.3.3.1), encoded by purM [WP_035891446_1].
- 5-amino-1-(5-phospho-D-ribosyl)imidazole + ATP + Bicarbonate -> 5-phosphoribosyl-5-carboxyaminoimidazole + ADP + H+ + Phosphate in the cytosol. Phosphoribosylaminoimidazole carboxylase (EC 6.3.4.18), encoded by WP_035891794.1.
- 10-Formyltetrahydrofolate + 5-Amino-1-(5-Phospho-D-ribosyl)imidazole-4-carboxamide <-> 5-Formamido-1-(5-phospho-D-ribosyl)imidazole-4-carboxamide + 5,6,7,8-Tetrahydrofolate in the cytosol. Phosphoribosylaminoimidazolecarboxamide formyltransferase (EC 2.1.2.3), encoded by WP_035896396.1.
- H2O + IMP <-> 5-Formamido-1-(5-phospho-D-ribosyl)imidazole-4-carboxamide in the cytosol. IMP cyclohydrolase (EC 3.5.4.10), encoded by WP_035896396.1.
- ATP + Formate + N1-(5-Phospho-D-ribosyl)glycinamide -> ADP + N2-Formyl-N1-(5-phospho-D-ribosyl)glycinamide + H+ + Phosphate in the cytosol. GAR transformylase-T (EC 2.1.2.-), encoded by WP_035891684.1.
- (S)-Dihydroorotate + Menaquinone 8 -> Menaquinol 8 + Orotate in the cytosol. Dihydroorotic acid (menaquinone-8), encoded by WP_035892411.1.
- H+ + Orotidine 5'-phosphate -> CO2 + UMP in the cytosol. Orotidine-5'-phosphate decarboxylase (EC 4.1.1.23), encoded by pyrF [WP_035896311_1].
- 5-amino-1-(5-phospho-D-ribosyl)imidazole-4-carboxylate + L-Aspartate + ATP -> (S)-2-[5-Amino-1-(5-phospho-D-ribosyl)imidazole-4-carboxamido]succinate + ADP + H+ + Phosphate in the cytosol. Phosphoribosylaminoimidazolesuccinocarboxamide synthase (EC 6.3.2.6), encoded by purC [WP_035891480_1].
- (S)-2-[5-Amino-1-(5-phospho-D-ribosyl)imidazole-4-carboxamido]succinate <-> 5-Amino-1-(5-Phospho-D-ribosyl)imidazole-4-carboxamide + Fumarate in the cytosol. Adenylosuccinate lyase (EC 4.3.2.2), encoded by WP_035896076.1.
- N6-(1,2-Dicarboxyethyl)-AMP <-> AMP + Fumarate in the cytosol. Adenylsuccinate lyase (EC 4.3.2.2), encoded by WP_035896076.1.
- L-Aspartate + GTP + IMP -> N6-(1,2-Dicarboxyethyl)-AMP + GDP + 2 H+ + Phosphate in the cytosol. Adenylosuccinate synthase (EC 6.3.4.4), encoded by purA [WP_035893315_1].
- GMP + 2 H+ + Nicotinamide adenine dinucleotide phosphate - reduced -> IMP + Nicotinamide adenine dinucleotide phosphate + Ammonium in the cytosol. GMP reductase (EC 1.7.1.7), encoded by MY052_RS19905 [WP_035893058_1].
- H2O + IMP + Nicotinamide adenine dinucleotide -> H+ + Nicotinamide adenine dinucleotide - reduced + Xanthosine 5'-phosphate in the cytosol. IMP dehydrogenase (EC 1.1.1.205), encoded by guaB [WP_035891430_1] or WP_035895037.1.
- ATP + Ammonium + Xanthosine 5'-phosphate -> AMP + GMP + 2 H+ + Diphosphate in the cytosol. GMP synthase (EC 6.3.5.2), encoded by WP_035897281.1.
- ATP + L-Glutamine + H2O + Xanthosine 5'-phosphate -> AMP + L-Glutamate + GMP + 2 H+ + Diphosphate in the cytosol. GMP synthase (EC 6.3.5.2), encoded by WP_035891432.1 or WP_035897281.1.